Tetrahydrofolate biosynthesis in Mizugakiibacter sediminis

Class: Cofactor biosynthesis. Proteins placed by automatic annotation (unreviewed entries).

Sub-pathway: 2-amino-4-hydroxy-6-hydroxymethyl-7,8-dihydropteridine diphosphate from 7,8-dihydroneopterin triphosphate
Step 3 of 4: dihydroneopterin aldolase (EC 4.1.2.25); 7,8-dihydroneopterin epimerase (EC 5.1.99.8). Genes: MBSD_n0638 (A0A0K8QKI9)
  7,8-dihydroneopterin = 6-hydroxymethyl-7,8-dihydropterin + glycolaldehyde [RHEA:10540]
  7,8-dihydroneopterin = 7,8-dihydromonapterin [RHEA:45328]

Sub-pathway: 7,8-dihydrofolate from 2-amino-4-hydroxy-6-hydroxymethyl-7,8-dihydropteridine diphosphate and 4-aminobenzoate
Step 1 of 2: dihydropteroate synthase (EC 2.5.1.15). Genes: MBSD_n1875 (A0A0K8QQ81)
  (7,8-dihydropterin-6-yl)methyl diphosphate + 4-aminobenzoate = 7,8-dihydropteroate + diphosphate [RHEA:19949]
Step 2 of 2: tetrahydrofolate synthase (EC 6.3.2.17); dihydrofolate synthase (EC 6.3.2.12). Genes: MBSD_n1012 (A0A0K8QLZ9)
  (6S)-5,6,7,8-tetrahydrofolyl-(gamma-L-Glu)(n) + L-glutamate + ATP = (6S)-5,6,7,8-tetrahydrofolyl-(gamma-L-Glu)(n+1) + ADP + phosphate + H(+) [RHEA:10580]
  7,8-dihydropteroate + L-glutamate + ATP = 7,8-dihydrofolate + ADP + phosphate + H(+) [RHEA:23584]
  10-formyltetrahydrofolyl-(gamma-L-Glu)(n) + L-glutamate + ATP = 10-formyltetrahydrofolyl-(gamma-L-Glu)(n+1) + ADP + phosphate + H(+) [RHEA:51904]
  (6R)-5,10-methylenetetrahydrofolyl-(gamma-L-Glu)(n) + L-glutamate + ATP = (6R)-5,10-methylenetetrahydrofolyl-(gamma-L-Glu)(n+1) + ADP + phosphate + H(+) [RHEA:51912]

Sub-pathway: 5,6,7,8-tetrahydrofolate from 7,8-dihydrofolate
Step 1 of 1: dihydrofolate reductase (EC 1.5.1.3). Genes: MBSD_n0612 (A0A0K8QKE0)
  (6S)-5,6,7,8-tetrahydrofolate + NADP(+) = 7,8-dihydrofolate + NADPH + H(+) [RHEA:15009]

Not placed at a step:
Other members. Genes: MBSD_n0639 (A0A0K8QK79), MBSD_n2753 (A0A0K8QR60)
